# Glyoxylate and dicarboxylate metabolism - Ectopseudomonas chengduensis
KEGG pathway pche00630
Organism: Ectopseudomonas chengduensis (Prokaryotes > Bacteria > other Gammaproteobacteria > Ectopseudomonas)
Genes are placed on KEGG's reference pathway by orthology. The organism may not use every step.
Class: Metabolism > Carbohydrate metabolism

## Glyoxylate cycle (module M00012, partly present)
(1) Acetyl-CoA + Oxaloacetate <=> Citrate. Citrate + CoA <=> Acetyl-CoA + H2O + Oxaloacetate (R00351, EC 2.3.3.1). Catalysed by citrate synthase: gltA (QYM18_20855).
(2) Citrate <=> cis-Aconitate. Citrate <=> cis-Aconitate + H2O (R01325, EC 4.2.1.3). Catalysed by aconitate hydratase: acnA (QYM18_22130); aconitate hydratase 2 / 2-methylisocitrate dehydratase: acnB (QYM18_18295).
(3) cis-Aconitate <=> Isocitrate. Isocitrate <=> cis-Aconitate + H2O (R01900, EC 4.2.1.3). Catalysed by aconitate hydratase: acnA; aconitate hydratase 2 / 2-methylisocitrate dehydratase: acnB.
(4) Isocitrate => Glyoxylate. Isocitrate <=> Succinate + Glyoxylate (R00479, EC 4.1.3.1). Catalysed by isocitrate/methylisocitrate lyase: QYM18_18795.
(5) Acetyl-CoA + Glyoxylate <=> (S)-Malate. (S)-Malate + CoA <=> Acetyl-CoA + H2O + Glyoxylate (R00472, EC 2.3.3.9). Catalysed by malate synthase: QYM18_05055, QYM18_08615.
(6) (S)-Malate <=> Oxaloacetate. Reaction R00342. No gene is listed for this step.

## Further reactions
  Acetyl-CoA => Acetoacetyl-CoA. 2 Acetyl-CoA <=> CoA + Acetoacetyl-CoA (R00238, EC 2.3.1.9). Catalysed by acetyl-CoA C-acetyltransferase: QYM18_11475, QYM18_13410, QYM18_16585, QYM18_18220, QYM18_21195, QYM18_02850, QYM18_03730.
  (R)-3-Hydroxybutanoyl-CoA => Crotonoyl-CoA. (R)-3-Hydroxybutanoyl-CoA <=> Crotonoyl-CoA + H2O (R03027, EC 4.2.1.55). Catalysed by 3-hydroxybutyryl-CoA dehydratase: QYM18_15205.
  2-Phosphoglycolate => Glycolate. 2-Phosphoglycolate + H2O <=> Glycolate + Orthophosphate (R01334, EC 3.1.3.18). Catalysed by phosphoglycolate phosphatase: QYM18_06950, QYM18_15900.
  Glycolate + Oxygen <=> Glyoxylate + Hydrogen peroxide (R00475, EC 1.1.3.15). Catalysed by glycolate dehydrogenase FAD-linked subunit: glcD (QYM18_08635); glycolate dehydrogenase FAD-binding subunit: glcE (QYM18_08630); glycolate dehydrogenase iron-sulfur subunit: glcF (QYM18_08625).
  Hydrogen peroxide => Oxygen. 2 Hydrogen peroxide <=> Oxygen + 2 H2O (R00009, EC 1.11.1.6). Catalysed by catalase: katE (QYM18_20245), QYM18_02135.
  Glycine => L-Serine. 5,10-Methylenetetrahydrofolate + Glycine + H2O <=> Tetrahydrofolate + L-Serine (R00945, EC 2.1.2.1). Catalysed by glycine hydroxymethyltransferase: glyA (QYM18_05230), glyA (QYM18_11580), glyA (QYM18_14415).
  Hydroxypyruvate => D-Glycerate. D-Glycerate + NAD+ <=> Hydroxypyruvate + NADH + H+ (R01388, EC 1.1.1.29). Catalysed by glycerate dehydrogenase: QYM18_02860.
  Glycine => Ammonia. Glycine + Tetrahydrofolate + NAD+ <=> 5,10-Methylenetetrahydrofolate + Ammonia + CO2 + NADH + H+ (R01221, EC 1.4.1.27). Catalysed by glycine cleavage system P protein (glycine dehydrogenase): gcvP (QYM18_14420); dihydrolipoyl dehydrogenase: lpdA (QYM18_13230), lpdA (QYM18_20820); glycine cleavage system T protein (aminomethyltransferase): gcvT (QYM18_09410), gcvT (QYM18_14410); glycine cleavage system H protein: gcvH (QYM18_09415), gcvH (QYM18_14425).
  Glyoxylate => 2-Hydroxy-3-oxopropanoate. 2 Glyoxylate <=> 2-Hydroxy-3-oxopropanoate + CO2 (R00013, EC 4.1.1.47). Catalysed by tartronate-semialdehyde synthase: gcl (QYM18_22405).
  Glycolate => Glyoxylate. Glycolate + Acceptor <=> Glyoxylate + Reduced acceptor (R00476, EC 1.1.99.14). Catalysed by glycolate dehydrogenase FAD-linked subunit: glcD; glycolate dehydrogenase FAD-binding subunit: glcE; glycolate dehydrogenase iron-sulfur subunit: glcF.
  Glycolate <=> Glyoxylate. Glycolate + NAD+ <=> Glyoxylate + NADH + H+ (R00717, EC 1.1.1.29). Catalysed by glycerate dehydrogenase: QYM18_02860.
  L-Glutamate => L-Glutamine. ATP + L-Glutamate + Ammonia <=> ADP + Orthophosphate + L-Glutamine (R00253, EC 6.3.1.2). Catalysed by glutamine synthetase: glnA (QYM18_05265), QYM18_06495, QYM18_07265, QYM18_09465, QYM18_09470, QYM18_11085, QYM18_18020, QYM18_22865.
  Hydroxypyruvate <=> 2-Hydroxy-3-oxopropanoate (R01394, EC 5.3.1.22). Catalysed by hydroxypyruvate isomerase: hyi (QYM18_22410), QYM18_00485.
  D-Glycerate <=> 2-Hydroxy-3-oxopropanoate. D-Glycerate + NAD+ <=> 2-Hydroxy-3-oxopropanoate + NADH + H+ (R01745, EC 1.1.1.60). Catalysed by 2-hydroxy-3-oxopropionate reductase: QYM18_22415.
  D-Glycerate <=> 2-Hydroxy-3-oxopropanoate. D-Glycerate + NADP+ <=> 2-Hydroxy-3-oxopropanoate + NADPH + H+ (R01747, EC 1.1.1.60). Catalysed by 2-hydroxy-3-oxopropionate reductase: QYM18_22415.
  D-Glycerate => 2-Phospho-D-glycerate. D-Glycerate + ATP <=> 2-Phospho-D-glycerate + ADP (R08572, EC 2.7.1.165). Catalysed by glycerate 2-kinase: QYM18_14915; glycerate 2-kinase: QYM18_22420.
  Acetate => Acetyl-CoA. ATP + Acetate + CoA <=> AMP + Diphosphate + Acetyl-CoA (R00235, EC 6.2.1.1). Catalysed by acetyl-CoA synthetase: acs (QYM18_00055), acs (QYM18_02515).
  4-Hydroxy-2-oxoglutarate <=> Pyruvate + Glyoxylate (R00470, EC 4.1.3.42). Catalysed by 2-dehydro-3-deoxyphosphogluconate aldolase / (4S)-4-hydroxy-2-oxoglutarate aldolase: QYM18_00185.
  N-Formylderivatives => Formate. Formamide + H2O <=> Formate + Ammonia (R00524, EC 3.5.1.49). Catalysed by formamidase: QYM18_11785.
  N-Formylderivatives => Formate. 10-Formyltetrahydrofolate + H2O <=> Formate + Tetrahydrofolate (R00944, EC 3.5.1.10). Catalysed by formyltetrahydrofolate deformylase: purU (QYM18_05205), purU (QYM18_01130).

## Modules complete in this genome
  Glycine cleavage system (M00621)
